fatty acid beta-oxidation II (peroxisome) in Citrobacter murliniae
Subsystem of 67829.4 (emmamglass/ProbioticsAndWomensHealth), a genome-scale metabolic model of Citrobacter murliniae. It holds 3 reactions and 5 genes.
The model file names no subsystems; reactions are grouped by the subsystem or pathway that their identifiers have in BiGG, VMH, KEGG or MetaCyc, so a group may be only a fragment of its pathway.
Identifiers like chy:CHY_1350 are KEGG genes, often of other species, which seem to stand in for this genome's matching genes.

1. Acyl-Coa Oxidase (rxn35693_c), EC 1.3.3.6
   O2 + Hexanoyl-CoA → H2O2 + (2E)-Hexenoyl-CoA  (cytosol)
   Genes: chy:CHY_1350 or cif:AL515_05840 or fnu:FN1424 or src:M271_48980 or msa:Mycsm_04532

2. Acyl-Coa Oxidase (rxn35692_c), EC 1.3.3.6
   O2 + Myristoyl-CoA → (2E)-Tetradecenoyl-CoA + H2O2  (cytosol)
   Genes: cif:AL515_05840 or src:M271_48980 or msa:Mycsm_04532

3. Acyl-Coa Oxidase (rxn35691_c), EC 1.3.3.6
   O2 + Palmitoyl-CoA → (2E)-Hexadecenoyl-CoA + H2O2  (cytosol)
   Genes: cif:AL515_05840 or src:M271_48980 or msa:Mycsm_04532